Coenzyme A biosynthesis in Flavobacterium fryxellicola

Class: Cofactor biosynthesis. Proteins placed by automatic annotation (unreviewed entries).

Sub-pathway: CoA from (R)-pantothenate
Step 1 of 5: pantothenate kinase (EC 2.7.1.33). Genes: coaX (FBFR_15920, A0A167U1N3)
  (R)-pantothenate + ATP = (R)-4'-phosphopantothenate + ADP + H(+) [RHEA:16373]
Step 3 of 5: phosphopantothenoylcysteine decarboxylase (EC 4.1.1.36); phosphopantothenate--cysteine ligase (CTP) (EC 6.3.2.5). Genes: coaBC (FBFR_03265, A0A167YV11)
  N-[(R)-4-phosphopantothenoyl]-L-cysteine + H(+) = (R)-4'-phosphopantetheine + CO2 [RHEA:16793]
  (R)-4'-phosphopantothenate + L-cysteine + CTP = N-[(R)-4-phosphopantothenoyl]-L-cysteine + CMP + diphosphate + H(+) [RHEA:19397]
Step 4 of 5: pantetheine-phosphate adenylyltransferase (EC 2.7.7.3). Genes: coaD (FBFR_06240, A0A167Y5B4)
  (R)-4'-phosphopantetheine + ATP + H(+) = 3'-dephospho-CoA + diphosphate [RHEA:19801]
Step 5 of 5: dephospho-CoA kinase (EC 2.7.1.24). Genes: coaE (FBFR_03235, A0A167YSQ8)
  3'-dephospho-CoA + ATP = ADP + CoA + H(+) [RHEA:18245]
